Proline biosynthesis in Anaeromicropila herbilytica TB5

Genome GCF_016591975.1 (Clostridia); 3 of 4 orthologous groups present.

- ProB, Glutamate 5-kinase (COG0263; EC 2.7.2.11): bsdtb5_RS09600 (WP_271715798.1, 283 aa)
- ProA, Gamma-glutamyl phosphate reductase (COG0014; EC 1.2.1.41): bsdtb5_RS09615 (WP_271716084.1, 414 aa)
- ProC, Pyrroline-5-carboxylate reductase (COG0345; EC 1.5.1.2): bsdtb5_RS20600 (WP_271713826.1, 266 aa)
Not found in this genome: OCDMu (COG2423)
